# Streptomycin biosynthesis - Pseudomonas cimarronensis MAC6
KEGG pathway pcim00521
Organism: Pseudomonas cimarronensis MAC6 (Prokaryotes > Bacteria > other Gammaproteobacteria > Pseudomonadales)
Derived from the reference map by orthology, which does not show that the pathway is active here.
Only part of this genome's gene assignments is listed here.
Class: Metabolism > Biosynthesis of other secondary metabolites

[Reactions]
- 1D-myo-Inositol 3-phosphate => myo-Inositol. 1D-myo-Inositol 3-phosphate + H2O <=> myo-Inositol + Orthophosphate (R01187, EC 3.1.3.25). Catalysed by myo-inositol-1(or 4)-monophosphatase: suhB (ACOCLD_07690).
